Intracellular auxin transport

Organism: Panicum hallii var. hallii ("HAL2")
Source: Plant Reactome R-PHH-8868949; GO: obsolete auxin homeostasis (GO:0010252)

Inferred computationally, by protein orthology, from the curated rice pathway; names of forms and residue numbers follow that pathway's proteins.

Parent pathway: Auxin transport

Steps (the source gives no order):

Reaction 1: PIN LIKES mediated auxin transport from endoplasmic reticulum to cytosol
Equation: IAA [endoplasmic reticulum lumen] => IAA [cytosol]
Catalysed by: PILS homolog auxin transporter [endoplasmic reticulum membrane], auxin transmembrane transporter activity
Where:
  IAA = indole-3-acetic acid
  PILS homolog auxin transporter = any of GQ55_2G303000, Homologues of PILS2, GQ55_4G031300, GQ55_5G114200, GQ55_2G349500
  Homologues of PILS2 = any of GQ55_1G295000, GQ55_1G295300, GQ55_1G294300

Reaction 2: IAA transport from vacuolar lumen to cytoplasm: WAT1 mediated
Equation: IAA [plant-type vacuole lumen] => IAA [cytosol]
Catalysed by: GQ55_6G291600 [plant-type vacuole membrane], auxin transmembrane transporter activity

Participating genes (8): GQ55_1G294300, GQ55_1G295000, GQ55_1G295300, GQ55_2G303000, GQ55_2G349500, GQ55_4G031300, GQ55_5G114200, GQ55_6G291600